# Cell wall organisation > cutin and suberin > biosynthesis regulation

Organism: Vaccinium macrocarpon
Source: MapMan bin assignment (PLAZA 5.0)

Cell wall organisation > cutin and suberin > biosynthesis regulation > transcription factor (SHN) (4):
- vmacro06133
- vmacro11167
- vmacro16903
- vmacro18987

Cell wall organisation > cutin and suberin > biosynthesis regulation > regulatory protein (CFL) (1):
vmacro22632

Identifier: 21.9.3
Parent bin: Cell wall organisation > cutin and suberin
Child terms with annotated genes: Cell wall organisation > cutin and suberin > biosynthesis regulation > transcription factor (SHN) (4); Cell wall organisation > cutin and suberin > biosynthesis regulation > regulatory protein (CFL) (1)
